A KEGG organism pathway
Organism: Alteracholeplasma palmae (Prokaryotes > Bacteria > Mycoplasmatota > Acholeplasma)
Projected from a reference pathway through KEGG orthologs, so not all of it need apply to this organism.

Interactions and regulation (reference wiring, genes placed by orthology)
Key: -> activation, -| inhibition, => induced expression, =| repressed expression, --- binding, -+- dissociation, ..> indirect effect, -/- lost interaction, ... state change.
ptsI -> hpr/hPr2 (phosphorylation)
hpr/hPr2 -> fruA (phosphorylation)

Genes
fruA (BN85406060): fructose PTS system EIIA component [K02768; EC 2.7.1.202]
fruA (BN85406080): fructose PTS system EIIBC or EIIC component [K02770; EC 2.7.1.202]
hpr (BN85402360): phosphocarrier protein HPr [K02784]
hPr2 (BN85405030): phosphocarrier protein HPr [K02784]
ptsI (BN85406140): phosphoenolpyruvate-protein phosphotransferase (PTS system enzyme I) [K08483; EC 2.7.3.9]

Name of this pathway: Phosphotransferase system (PTS) - Alteracholeplasma palmae
KEGG pathway apal02060
Class: Environmental Information Processing > Membrane transport
